Gut microbiome atlas model msp_0173, a genome-scale metabolic model of Christensenellaceae bacterium Phil1 & [Clostridium] sp. CAG:226 (metagenomic species pangenome msp_0173): subsystems with one or two reactions
The model file names no subsystems; reactions are grouped by the subsystem or pathway that their identifiers have in BiGG, VMH, KEGG or MetaCyc, so a group may be only a fragment of its pathway.

(aminomethyl)phosphonate degradation
- H2O + PPi → 2 Phosphate + 2 H+ in the cytosol. Pyrophosphate phosphohydrolase (EC 3.6.1.1), no gene assigned.

nylon-6 oligomer degradation
- H2O + N-(6-Aminohexanoyl)-6-aminohexanoate ⇌ 2 Epsilcapramine in the cytosol. N-(6-Aminohexanoyl)-6-aminohexanoate amidohydrolase (EC 3.5.1.46), no gene assigned.

pyruvate fermentation to acetate and lactate I
- NAD + CoA + Pyruvate → NADH + CO2 + Acetyl-CoA in the cytosol. pyruvate:NAD+ 2-oxidoreductase (CoA-acetylating) (EC 1.2.4.1, 1.8.1.4, 2.3.1.12, 1.2.1.51), no gene assigned.

superoxide radicals degradation
- 2 O2- → O2 + H2O2 in the cytosol. Superoxide:superoxide oxidoreductase (EC 1.15.1.1), no gene assigned.

glucose and glucose-1-phosphate degradation
- H2O + Glucose-1-phosphate → Phosphate + D-Glucose + H+ in the cytosol. D-Glucose-1-phosphate phosphohydrolase (EC 3.1.3.10), no gene assigned.

Citrate cycle (TCA cycle)
- ATP + Pyruvate + H2CO3 ⇌ ADP + Phosphate + Oxaloacetate + H+ in the cytosol. Pyruvate:carbon-dioxide ligase (ADP-forming) (EC 6.4.1.1), no gene assigned.
- CoA + 2-Oxoglutarate + 2 Oxidizedferredoxin → CO2 + 2 H+ + Succinyl-CoA + 2 Reducedferredoxin in the cytosol. 2-oxoglutarate:ferredoxin oxidoreductase (decarboxylating) (EC 1.2.7.3), no gene assigned.

Carbon fixation pathways in prokaryotes
- Acetyl-CoA + Oxaloacetate → (3S)-Citryl-CoA in the cytosol. (3S)-Citryl-CoA oxaloacetate-lyase (EC 4.1.3.34), no gene assigned.

D-Alanine metabolism
- L-Alanine ⇌ D-Alanine in the cytosol. L-Alanine racemase (EC 5.1.1.1), no gene assigned.
- ATP + 2 D-Alanine → ADP + Phosphate + H+ + Ala-Ala in the cytosol. D-AlanineD-Alanine ligase (ADP-forming) (EC 6.3.2.4), no gene assigned.

Synthesis and degradation of ketone bodies
- HMG-CoA ⇌ Acetyl-CoA + Acetoacetate in the cytosol. (S)-3-Hydroxy-3-methylglutaryl-CoA acetoacetate-lyase (EC 4.1.3.4), no gene assigned.
- Succinyl-CoA + Acetoacetate ⇌ Succinate + Acetoacetyl-CoA in the cytosol. Succinyl-CoA:3-oxo-acid CoA-transferase (EC 2.8.3.5), no gene assigned.

beta-Alanine metabolism
- H2O + NAD + 3-Aminopropanal → NADH + 2 H+ + beta-Alanine in the cytosol. beta-Aminopropion aldehyde:NAD+ oxidoreductase (EC 1.2.1.3), no gene assigned.
- 2-Oxoglutarate + beta-Alanine ⇌ L-Glutamate + 3-Oxopropanoate in the cytosol. 3-Aminopropanoate:2-oxoglutarate aminotransferase (EC 2.6.1.19, 2.6.1.55), no gene assigned.

beta-alanine biosynthesis II
- ATP + CoA + H+ + Propionate → PPi + AMP + Propionyl-CoA in the cytosol. Propanoate:CoA ligase (AMP-forming) (EC 6.2.1.17, 6.2.1.1), no gene assigned.

glycerol degradation V
- Phosphoenolpyruvate + Glycerone → Pyruvate + Glycerone-phosphate in the cytosol. Phosphoenolpyruvate:glycerone phosphotransferase (EC 2.7.1.121), no gene assigned.

Carbon fixation in photosynthetic organisms
- D-fructose-6-phosphate + Glyceraldehyde3-phosphate ⇌ D-Xylulose5-phosphate + D-Erythrose4-phosphate in the cytosol. D-Fructose 6-phosphate:D-glyceraldehyde-3-phosphate glycolaldehyde (EC 2.2.1.1), no gene assigned.
- Sedoheptulose 1,7-bisphosphate ⇌ Glycerone-phosphate + D-Erythrose4-phosphate in the cytosol. Sedoheptulose 1,7-bisphosphate D-glyceraldehyde-3-phosphate-lyase (EC 4.1.2.13), no gene assigned.

Fatty acid elongation
- CoA + 3-Oxohexanoyl-CoA → Acetyl-CoA + Butyryl-CoA in the cytosol. Acetyl-CoA:acetyl-CoA C-acetyltransferase (EC 2.3.1.9, 2.3.1.16), no gene assigned.

Inositol phosphate metabolism
- H2O + Inositol 1-phosphate → Phosphate + H+ + L-Inositol in the cytosol. myo-Inositol 1-phosphate phosphahydrolase (EC 3.1.3.25), no gene assigned.
- H2O + Inositol 4-phosphate → Phosphate + H+ + L-Inositol in the cytosol. myo-Inositol 4-phosphate phosphahydrolase (EC 3.1.3.25), no gene assigned.

L-idonate degradation
- NADH + H+ + 5-Dehydrogluconate → NAD + GLCN in the cytosol. D-Gluconate:NAD+ 5-oxidoreductase (EC 1.1.1.69), no gene assigned.
- NADPH + H+ + 5-Dehydrogluconate → NADP + GLCN in the cytosol. D-Gluconate:NADP+ 5-oxidoreductase (EC 1.1.1.69), no gene assigned.

sedoheptulose bisphosphate bypass
- ATP + Sedoheptulose7-phosphate → ADP + Sedoheptulose 1,7-bisphosphate in the cytosol. ATP:Sedoheptulose 7-phosphate 1-phosphotransferase (EC 2.7.1.11), no gene assigned.

L-lysine biosynthesis I
- Pyruvate + L-Aspartate4-semialdehyde → 2 H2O + H+ + Dihydrodipicolinate in the cytosol. L-Aspartate-4-semialdehyde hydro-lyase (adding pyruvate and (EC 4.2.1.52), no gene assigned.

D-Arginine and D-ornithine metabolism
- D-Ornithine ⇌ 2,4-Diaminopentanoate in the cytosol. D-Ornithine 4,5-aminomutase (EC 5.4.3.5), no gene assigned.
- H2O + NADP + 2,4-Diaminopentanoate ⇌ NADPH + NH3 + H+ + 2-Amino-4-oxopentanoate in the cytosol. D-threo-2,4-diaminopentanoate:NADP+ oxidoreductase(phosphorylating) (EC 1.2.1.12, 1.4.1.12), no gene assigned.

Cyanoamino acid metabolism
- H2O + (R)-Amygdalin → D-Glucose + (R)-Prunasin in the cytosol. amygdalin beta-glucosidase (EC 3.2.1.117), no gene assigned.
- H2O + (R)-Prunasin → D-Glucose + Mandelonitrile in the cytosol. (R)-Prunasin beta-D-glucohydrolase (EC 3.2.1.118), no gene assigned.

glycocholate metabolism (bacteria)
- NADH + H+ + 3alpha,12alpha-Dihydroxy-7-oxo-5beta-cholanate → NAD + Cholate in the cytosol. 3alpha,7alpha,12alpha-Trihydroxy-5beta-cholanate:NAD+ (EC 1.1.1.159), no gene assigned.

superpathway of seleno-compound metabolism
- O-Acetyl-L-serine + Selenide ⇌ Acetate + H+ + Selenocysteine in the cytosol. O3-Acetyl-L-serine acetate-lyase (adding hydrogen sulfide) (EC 2.5.1.47), no gene assigned.

Caprolactam degradation
- H2O + 2-Oxepanone → H+ + 6-Hydroxyhexanoate in the cytosol. epsilon-Caprolactone lactonohydrolase (EC 3.1.1.17), no gene assigned.
- NADPH + H+ + 6-Oxohexanoate → NADP + 6-Hydroxyhexanoate in the cytosol. 6-Hydroxyhexanoate:NADP+ oxidoreductase (EC 1.1.1.2), no gene assigned.

catechol degradation to beta-ketoadipate
- Muconolactone ⇌ H+ + cis,cis-Muconate in the cytosol. 2,5-Dihydro-5-oxofuran-2-acetate lyase (decyclizing) (EC 5.5.1.1), no gene assigned.

Steroid hormone biosynthesis
- H2O + Estrone 3-sulfate → Sulfate + H+ + Estrone in the cytosol. Estrone 3-sulfate sulfohydrolase (EC 3.1.6.1), no gene assigned.

lactose degradation II
- H2O + 3-Ketolactose → beta-D-Glucose + 3-Keto-beta-D-galactose in the cytosol. 3-Ketolactose galactohydrolase (EC 3.2.1.23), no gene assigned.

Tyrosine metabolism
- NADH + H+ + 3,4-Dihydroxymandelaldehyde → NAD + 3,4-Dihydroxyphenylethyleneglycol in the cytosol. 3,4-Dihydroxyphenylethyleneglycol:NAD+ oxidoreductase (EC 1.1.1.1), no gene assigned.

Phenylpropanoid biosynthesis
- H2O + beta-D-Glucosyl-2-coumarinate → D-Glucose + 2-Coumarinate in the cytosol. beta-D-Glucosyl-2-coumarinate glucohydrolase (EC 3.2.1.21), no gene assigned.
- S-Adenosyl-L-methionine + 5-Hydroxyferuloyl-CoA ⇌ S-Adenosyl-homocysteine + H+ + Sinapoyl-CoA in the cytosol. S-adenosyl-L-methionine:caffeoyl-CoA 3-O-methyltransferase (EC 2.1.1.104), no gene assigned.

Toluene degradation
- 4-Methylmuconolactone ⇌ H+ + 3-Methyl-cis,cis-muconate in the cytosol. 4-Methylmuconolactone lyase (decyclizing) (EC 5.5.1.1), no gene assigned.

Styrene degradation
- H2O + 2-Hydroxy-6-oxoocta-2,4,7-trienoate → H+ + Acrylate + Oxopent-4-enoate in the cytosol. 2-Hydroxy-6-oxoocta-2,4,7-trienoate formylhydrolase (EC 3.7.1.9), no gene assigned.
- H2O + Acrylamide → NH3 + Acrylate in the cytosol. AMID5 (EC 3.5.1.4), no gene assigned.

Ethylbenzene degradation
- H2O + 2-Hydroxy-6-oxo-octa-2,4-dienoate → H+ + Propionate + Oxopent-4-enoate in the cytosol. 2-Hydroxy-6-oxo-octa-2,4-dienoate acylhydrolase (EC 3.7.1.-), no gene assigned.

Atrazine degradation
- Ethylamine + N-Isopropylammelide → H2O + H+ + Hydroxyatrazine in the cytosol. 4-(Ethylamino)-2-hydroxy-6-(isopropylamino)-1,3,5-triazine (EC 3.5.99.3), no gene assigned.
- H2O + 2-Chloro-4-hydroxy-6-amino-1,3,5-triazine ⇌ H+ + Cl- + Ammelide in the cytosol. 4-(ethylamino)-2-hydroxy-6-(isopropylamino)-1,3,5-triazine (EC 3.5.99.3), no gene assigned.

acetyl-CoA fermentation to butanoate II
- NADPH + H+ + Acetoacetyl-CoA → NADP + 3-Hydroxybutanoyl-CoA in the cytosol. (S)-3-Hydroxybutanoyl-CoA:NADP+ oxidoreductase (EC 1.1.1.157), no gene assigned.

Aminobenzoate degradation
- H2O + Benzamide → NH3 + Benzoate in the cytosol. Acylamide aminohydrolase (EC 3.5.1.4), no gene assigned.
- Acetyl-CoA + 3-Hydroxy-5-oxohexanoate ⇌ Acetate + 3-Hydroxy-5-oxohexanoyl-CoA in the cytosol. 3-hydroxy-5-oxohexanoyl-CoA:acetate CoA-transferase (EC 2.8.3.8), no gene assigned.

Butirosin and neomycin biosynthesis
- NADH + FMN + H+ → NAD + FMNH2 in the cytosol. FMNH2:NAD+ oxidoreductase (EC 1.5.1.29), no gene assigned.
- NADPH + FMN + H+ → NADP + FMNH2 in the cytosol. FMNH2:NADP+ oxidoreductase (EC 1.5.1.29), no gene assigned.

Xylene degradation
- H2O + 2-Hydroxy-5-methyl-cis,cis-muconic semialdehyde → Formate + H+ + 2-Hydroxy-cis-hex-2,4-dienoate in the cytosol. 2-Hydroxy-5-methyl-cis,cis-muconic-semialdehyde formylhydrolase (EC 3.7.1.9), no gene assigned.

Monoterpenoid biosynthesis
- NAD + (+)-trans-Carveol ⇌ NADH + H+ + Carvol in the cytosol. (+)-trans-carveol: NAD+ oxidoreductase (EC 1.1.1.275), no gene assigned.

Limonene and pinene degradation
- H2O + NAD + Perillaldehyde → NADH + 2 H+ + Perillic acid in the cytosol. Aldehyde:NAD+ oxidoreductase (EC 1.2.1.3), no gene assigned.
- H2O + (4S,7R)-4-Isopropenyl-7-methyl-2-oxo-oxepanone → (3S)-6-Hydroxy-3-isopropenyl-heptanoate in the cytosol. 4-isopropenyl-7-methyloxepan-2-one lactonohydrolase (EC 3.1.1.83), no gene assigned.

Biosynthesis of ansamycins
- ribose-5-phosphate + Aminofructose 6-phosphate → Sedoheptulose7-phosphate + Iminoerythrose 4-phosphate in the cytosol. sedoheptulose-7-phosphate:D-glyceraldehyde-3-phosphate (EC 2.2.1.1), no gene assigned.

Naphthalene degradation
- NADH + H+ + 1-Naphthaldehyde → NAD + 1-Naphthalenemethanol in the cytosol. alcohol:NAD+ oxidoreductase (EC 1.1.1.1), no gene assigned.
- NADH + H+ + 2-Naphthaldehyde → NAD + (2-Naphthyl)methanol in the cytosol. alcohol:NAD+ oxidoreductase (EC 1.1.1.1), no gene assigned.

adenosylcobalamin biosynthesis II (aerobic)
- S-Adenosyl-homocysteine + H+ + Precorrin 2 → S-Adenosyl-L-methionine + Precorrin 1 in the cytosol. S-adenosyl-L-methionine:precorrin-1 C-methyltransferase (EC 2.1.1.107), no gene assigned.
- S-Adenosyl-homocysteine + H+ + Precorrin 1 → S-Adenosyl-L-methionine + UroporphyrinogenIII in the cytosol. S-adenosyl-L-methionine:uroporphyrinogen-III C-methyltransferase (EC 2.1.1.107), no gene assigned.

tetrahydropteridine recycling
- NAD + Tetrahydropteridine → NADH + H+ + Dihydropteridine in the cytosol. 5,6,7,8-tetrahydropteridine:NADH+ oxidoreductase (EC 1.5.1.34), no gene assigned.
- NADP + Tetrahydropteridine → NADPH + H+ + Dihydropteridine in the cytosol. 5,6,7,8-tetrahydropteridine:NADPH+ oxidoreductase (EC 1.5.1.34), no gene assigned.

superpathway of L-arginine and L-ornithine degradation
- 4-Aminobutanal → H2O + 1-Pyrroline in the cytosol. rxn05118 (EC 2.6.1.82), no gene assigned.

long-chain fatty acid activation
- ATP + CoA + H+ + Myristic acid → PPi + AMP + Myristoyl-CoA in the cytosol. fatty-acid--CoA ligase (tetradecanoate) (EC 6.2.1.3), no gene assigned.

N-Glycan biosynthesis
- GDP-mannose + Dolichyl phosphate ⇌ GDP + Dolichyl phosphate D-mannose in the cytosol. GDPmannose:dolichyl-phosphate O-beta-D-mannosyltransferase (EC 2.4.1.83), no gene assigned.

S-adenosyl-L-methionine cycle I
- S-Ribosylhomocysteine → Homocysteine + 4-5-dihydroxy-2-3-pentanedione in the cytosol. S-(5-deoxy-D-ribos-5-yl)-L-homocysteine homocysteine-lyase (EC 4.4.1.21), no gene assigned.

Ether lipid metabolism
- NADPH + H+ + O-Alkylglycerone phosphate → NADP + 1-Alkyl-sn-glycero-3-phosphate in the cytosol. rxn06663 (EC 1.1.1.101), no gene assigned.
- Acyl-CoA + 1-Alkyl-sn-glycero-3-phosphate → CoA + 2-Acyl-1-alkyl-sn-glycero-3-phosphate in the cytosol. Acetyl-CoA:1-alkyl-sn-glycero-3-phosphate 2-O-acetyltransferase (EC 2.3.1.51), no gene assigned.

Glycosphingolipid biosynthesis - ganglio series
- H2O + GM2 → N-Acetyl-D-chondrosamine + GM3 in the cytosol. N-Acetyl-D-galactosaminyl-(N-acetylneuraminyl)-D-galactosyl-D- (EC 3.2.1.52), no gene assigned.

arsenate detoxification I (glutaredoxin)
- S-Adenosyl-L-methionine + Methylarsonite ⇌ S-Adenosyl-homocysteine + 2 H+ + Cacodylate in the cytosol. S-adenosyl-L-methionine:methylarsonite As-methyltransferase (EC 2.1.1.137), no gene assigned.

Penicillin and cephalosporin biosynthesis
- H2O + Penam → H+ + Penicilloic acid in the cytosol. Penicillin hydrolase (EC 3.5.2.6), no gene assigned.

UREA CYCLE
- 2 ATP + NH3 + H2CO3 → 2 ADP + Phosphate + H+ + Carbamoylphosphate in the cytosol. rxn07456 (EC 6.3.5.5), no gene assigned.

vancomycin resistance I
- H2O + Ala-Ala ⇌ 2 D-Alanine in the cytosol. D-Ala-D-Ala dipeptidase (EC 3.4.13.22, 3.4.17.14), no gene assigned.

Biosynthesis of unsaturated fatty acids
- NADPH + H+ + 3-Oxostearoyl-CoA → NADP + 3-Hydroxystearoyl-CoA in the cytosol. rxn07573 (EC 1.1.1.-), no gene assigned.

Lipoic acid metabolism
- ATP + H+ + Lipoate ⇌ PPi + Lipoyl-AMP in the cytosol. ATP:lipoate adenylyltransferase (EC 2.7.7.63), no gene assigned.
- Lipoyl-AMP + Apoprotein → AMP + H+ + Protein N6-(lipoyl)lysine in the cytosol. rxn07585 (EC 2.7.7.63), no gene assigned.

Fluorobenzoate degradation
- H+ + 3-Fluoro-cis,cis-muconate ⇌ 4-Fluoromuconolactone in the cytosol. 4-fluoromuconolactone lyase (decyclizing) (EC 5.5.1.1), no gene assigned.

Valine, leucine and isoleucine biosynthesis
- Pyruvate + H+ + 2-Oxobutyrate → CO2 + 2-Aceto-2-hydroxybutanoate in the cytosol. 2-aceto-2-hydroxybutanoate synthase (EC 4.1.3.18), no gene assigned.

superpathway of cytosolic glycolysis (plants), pyruvate dehydrogenase and TCA cycle
- NAD + CoA + 2-Oxoglutarate → NADH + CO2 + Succinyl-CoA in the cytosol. 2-Oxogluterate dehydrogenase (EC 1.2.4.2, 1.8.1.4, 2.3.1.61), no gene assigned.

spermine and spermidine degradation I
- Acetyl-CoA + Spermidine → CoA + H+ + N1-Acetylspermidine in the cytosol. Spermidine acetyltransferase (EC 2.3.1.57), no gene assigned.

superpathway of phospholipid biosynthesis I (bacteria)
- Glycerol-3-phosphate + strcoa → CoA + 1-octadecanoyl-sn-glycerol 3-phosphate in the cytosol. stearoyl-glycerol-3-phosphate O-acyltransferase (EC 2.3.1.15), no gene assigned.

Retinol metabolism
- NADPH + H+ + Retinal → NADP + Retinol in the cytosol. retinol: NADP+ oxidoreductase (EC 1.1.1.-, 1.1.1.300), no gene assigned.
- NADP + 9-cis-Retinol ⇌ NADPH + H+ + 9-cis-Retinal in the cytosol. rxn11894 (EC 1.1.1.-), no gene assigned.

Phosphonate and phosphinate metabolism
- Acetyl-CoA + Demethylphosphinothricin ⇌ CoA + N-Adpt in the cytosol. acetyl-CoA:demethylphosphinothricin N-acetyltransferase (EC 2.3.1.-, 2.3.1.183), no gene assigned.

sulfide oxidation III (persulfide dioxygenase)
- H2O + O2 + S-Sulfanylglutathione → GSH + Sulfite in the cytosol. S-sulfanylglutathione:oxygen oxidoreductase (EC 1.13.11.18), no gene assigned.

ATP biosynthesis
- ADP [cytosol] + Phosphate [cytosol] + 4 H+ [extracellularC] → H2O [cytosol] + ATP [cytosol] + 3 H+ [cytosol]. ATP synthase (four protons for one ATP) (periplasm) (EC 3.6.3.14, 7.1.2.2), no gene assigned.

L-leucine degradation I
- ADP + Phosphate + Isovaleryl-CoA → ATP + CoA + Isovaleric acid in the cytosol. 4-Methyl-2-oxopentanoate:NAD+ oxidoreductase (EC 1.2.1.25), no gene assigned.